Pathway: Cyanoamino acid metabolism - Acidilobus saccharovorans
KEGG pathway asc00460
Organism: Acidilobus saccharovorans (Prokaryotes > Archaea > Thermoproteota > Acidilobus)
The steps and any description are KEGG's general ones. This genome's genes are matched to them by orthology.
Only part of this genome's gene assignments is listed here.
Class: Metabolism > Metabolism of other amino acids

[Reactions]
L-Asparagine => L-Aspartate. L-Asparagine + H2O <=> L-Aspartate + Ammonia (R00485, EC 3.5.1.1). Catalysed by L-asparaginase / beta-aspartyl-peptidase: ASAC_0803.
Glycine <=> L-Serine. 5,10-Methylenetetrahydrofolate + Glycine + H2O <=> Tetrahydrofolate + L-Serine (R00945, EC 2.1.2.1). Catalysed by glycine hydroxymethyltransferase: ASAC_1235.
